Exchange and demand reactions in Streptomyces vitaminophilus DSM 41686
Subsystem of EMBL GEMs Streptomyces vitaminophilus DSM 41686, a genome-scale metabolic model of Streptomyces vitaminophilus DSM 41686. It holds 173 reactions.

Boundary reactions, extracellular space, both ways: D-Glucose; H2O; 2-Dehydro-D-gluconate; H+; 2 Hydroxymethyl phenol; 2-Phosphoglycolate; 3,4-Dihydroxybenzoate; L-Leucine; 4-Hydroxybenzaldehyde; 4-Hydroxybenzoate; L-Alanine; Chloride; 5-Methylthio-D-ribose; Dextrin; Starch; L-Arabinose; L Arabinitol; 4-Aminobutanoate; Acetoacetate; Acetaldehyde; N-Acetyl-D-glucosamine; Acetate; Choline; N-Acetylneuraminate; Phosphate; Acetyl-cystine-bimane; Ammonium; Adenine; Acetamide; D-Alanyl-D-alanine; L-Cysteine; D-Alanine; L-Glutamine; Glycine; L-Threonine; L-Arginine; Cys-Gly; Maltose; D Arabinose; Fe3+; Arbutin; L-Lysine; Ornithine; Arsenite; Arsenate; Potassium; L-Proline; Beta-Alanine; Cellobiose; Methanol; Alpha Methyl D glucoside; Beta Methylglucoside; Bimane; Butanesulfonate; Butanesulfonate; Butyrate (n-C4:0); Benzaldehyde; Benzoate; Calcium; 1,5-Diaminopentane; Cellulose (n=4 repeating units); Citrate; Magnesium; Mn2+; Co2+; Zinc; Succinate; Formate; Oxalate; CO2; L-Carnitine; Cytosine; Cu2+; O2; L-Glutamate; Cytidine; Decanoate (n-C10:0); Deoxycytidine; 2-Dehydro-3-deoxy-D-gluconate; D-Serine; DTMP; Celluose (n=500 repeating units, beta-1,4 glc); D-Galacturonate; Ethanolamine; Ethanesulfonate; Ethanesulfonate; Ethanol; H2; Fe2+; Enterochelin; Fe-enterobactin; L-Fucose; D-Galactose; D-Galactonate; D-Glucosamine; D Gluconate; D-Glucarate; D-Glucuronate; Beta-1,3/1,4-glucan (Barley, n=1500, Glc beta1->3,4 Glc); Beta-1,3/1,4-glucan (Barley, n=6, Glc beta1->3,4 Glc); Beta-1,3/1,4-glucan (Barley, n=4, Glc beta1->3,4 Glc); Glycerol 3-phosphate; D-Glyceraldehyde; Glycine betaine; Glycogen; Glycerol; Guanine; Hydrogen sulfide; Protoheme; Hexanesulfonate; L-Histidine; 4-Hydroxyphenylacetate; Hydroquinone; Hypoxanthine; Taurine; L-Isoleucine; Isethionic acid; Isethionate; Lactose; L-Cysteate; Laminaribiose; Laminarin (n=30 repeat units, beta -1,3 glc); Two linked disacharide pentapeptide murein units (uncrosslinked, middle of chain); Two disacharide linked murein units, pentapeptide crosslinked tetrapeptide (A2pm->D-ala) (middle of chain); Two disacharide linked murein units, pentapeptide corsslinked tripeptide (A2pm->A2pm) (middle of chain); Three linked disacharide pentapeptide murein units (uncrosslinked, middle of chain); Three disacharide linked murein units (pentapeptide crosslinked tetrapeptide (A2pm->D-ala) tetrapeptide corsslinked tetrapeptide (A2pm->D-ala)) (middle of chain); Two disacharide linked murein units, tetrapeptide corsslinked tetrapeptide (A2pm->D-ala) (middle of chain); Three disacharide linked murein units (tetrapeptide crosslinked tetrapeptide (A2pm->D-ala) & tetrapeptide corsslinked tetrapeptide (A2pm->D-ala)) (middle of chain); Two linked disacharide pentapeptide and tetrapeptide murein units (uncrosslinked, middle of chain); Two linked disacharide tetrapeptide murein units (uncrosslinked, middle of chain); Two linked disacharide tetrapeptide and tripeptide murein units (uncrosslinked, middle of chain); Two linked disacharide pentapeptide and tripeptide murein units (uncrosslinked, middle of chain); L-Methionine; Molybdate; Undecaprenyl-diphospho-N-acetylmuramoyl-(N-acetylglucosamine)-L-ala-D-glu-meso-2,6-diaminopimeloyl-D-ala-D-ala; Undecaprenyl diphosphate; Methanesulfonate; NMN; Nitrite; N Ribosylnicotinamide C11H15N2O5; Nitrate; Nitric oxide; Octanoate (n-C8:0); Phthiocerol dimycocerosate A (Mtb); (R)-Pantothenate; Propionate (n-C3:0); Phenol phthiocerol dimycocerosate (Mtb); L-Prolinylglycine; Putrescine.
Boundary reactions, extracellular space, both ways: P-methyltoluene; Pyruvate; Sulfate; L-Valine; Raffinose; Spermidine; Urea; D-Ribose; L-Rhamnose; Salmochelin-S4-Fe-III; Salmochelin-S4; Salicin; Shikimate; Sulfoacetate; Sulfoacetate; D-tartrate; Toluene; Xanthine; D-Xylose.
Boundary reactions, cytosol, leaves the system: 4-Hydroxy-benzyl alcohol; 5'-deoxyribose; Bis-molybdopterin guanine dinucleotide; Siroheme.